# Cellular respiration > glycolysis > methylglyoxal degradation > hydroxy-acyl-glutathione hydrolase (GLX2)

Organism: Schrenkiella parvula
Source: MapMan bin assignment (PLAZA 5.0)

Genes assigned to this bin (4):
Sp1g04920 Sp3g09170 Sp4g13830 Sp4g25530

Identifier: 2.1.2.2
Parent bin: Cellular respiration > glycolysis > methylglyoxal degradation
